Triacylglycerol biosynthesis in Pedococcus badiiscoriae

Class: Glycerolipid metabolism. Proteins placed by automatic annotation (unreviewed entries).

Member: diacylglycerol O-acyltransferase (EC 2.3.1.20). Genes: BJ986_000345 (A0A852W9Y4), BJ986_002211 (A0A852WLR7)
  an acyl-CoA + a 1,2-diacyl-sn-glycerol = a triacyl-sn-glycerol + CoA [RHEA:10868]
